ACTG1: predicted functional interactions
Reactome functional interaction network. Organism: Homo sapiens.

ACTG1 has a predicted functional interaction (classifier score) with ACTA1 (0.97), ACTC1 (0.97), ACTG2 (0.91), ACTL6A (0.93), ANXA1 (0.88), CAP1 (0.91), CFL1 (0.90), CFL2 (0.95), CLN5 (0.88), DSTN (0.95), EEF1A1 (0.90), FHOD1 (0.91), GSN (0.91), HSPA5 (0.91), HSPA8 (0.98), LRRK2 (0.91), POTEE (0.93), RAN (0.90), RUVBL1 (0.90), RUVBL2 (0.91), SMARCA2 (0.95), SMARCA4 (0.97), SMARCB1 (0.90), SMARCC1 (0.90), SMARCC2 (0.90), SP1 (0.89), VIM (0.89), YWHAZ (0.93).